proanthocyanidins biosynthesis from flavanols

Organism: Ricinus communis
Source: CastorbeanCyc enzyme list, placed on PMN pathways by enzyme name (computationally predicted pathway/genome database)

Reactions in order:
1. a (2R,3S,4S)-leucoanthocyanidin + 2-oxoglutarate + dioxygen => a (4S)- 2,3-dehydroflavan-3,4-diol + succinate + CO2 + H2O (EC 1.14.20.4; RXN-18348)
   enzyme: anthocyanidin synthase, encoded by 30152.T000047, 30190.T000327, 29842.T000002
2. a (4S)- 2,3-dehydroflavan-3,4-diol + H+ => an anthocyanidin with a 3-hydroxy group + H2O (RXN-18349; spontaneous)
3. an anthocyanidin with a 3-hydroxy group + 2 NAD(P)H + H+ => a (2R,3R)-flavan-3-ol + 2 NAD(P)+ (EC 1.3.1.77; RXN-10693)
   enzyme: anthocyanidin reductase, encoded by 29842.T000188
4. a (2R,3R)-flavan-3-ol + UDP-α-D-glucose => a (2R,3R)-flavan-3-ol-3'-O-glucoside + UDP + H+ (EC 2.4.1; RXN-17698)
   no enzyme is linked to this step in the database
5. a (2R,3S,4S)-leucoanthocyanidin + NADPH + H+ => a (2R,3S)-flavan-3-ol + NADP+ + H2O (EC 1.17.1.3; RXN-10692)
   enzyme: leucoanthocyanidin reductase, encoded by 29738.T000047
6. a (2R,3S)-flavan-3-ol + UDP-α-D-glucose => a (2R,3S)-flavan-3-ol-3'-O-glucoside + UDP + H+ (EC 2.4.1; RXN-17699)
   no enzyme is linked to this step in the database
7. a (2R,3R)-flavan-3-ol-3'-O-glucoside + a (2R,3S)-flavan-3-ol-3'-O-glucoside + dioxygen => a proanthocyanidin + 2 H2O + 2 β-D-glucopyranose (RXN-10691)
   no enzyme is linked to this step in the database
   follows step 4

Genes (5): 30152.T000047, 30190.T000327, 29842.T000002, 29842.T000188, 29738.T000047

Identifier: PWY-641
Pathway class: Proanthocyanidin Biosynthesis
Linked pathways: an anthocyanidin -> anthocyanin biosynthesis; (2R,3S,4S)-leucocyanidin -> leucopelargonidin and leucocyanidin biosynthesis; (2R,3S,4S)-leucopelargonidin -> leucopelargonidin and leucocyanidin biosynthesis
Evidence in the reference record: experimental
References: PMID 12376625, 12368498, 11549766, 11283341

Summary (from the reference record of this pathway):
Proanthocyanin biosynthesis occurs in Arabidopsis mainly in the seed coat. Proanthocyanidin is a condensed tannin, or polymeric flavonol.
